Glycosaminoglycan biosynthesis - keratan sulfate - Scyliorhinus canicula (smaller spotted catshark)
KEGG pathway scau00533
Organism: Scyliorhinus canicula (smaller spotted catshark) (Eukaryotes > Animals > other Vertebrates > Cartilaginous fishes)
The steps and any description are KEGG's general ones. This genome's genes are matched to them by orthology.
Class: Metabolism > Glycan biosynthesis and metabolism

## Genes
* 119957306: glycoprotein 6-alpha-L-fucosyltransferase [K00717; EC 2.4.1.68]
* 119972307: beta-galactoside alpha-2,3-sialyltransferase (sialyltransferase 4A) [K00780; EC 2.4.3.2, 2.4.3.4]
* st3gal3a (119964467): N-acetyllactosaminide alpha-2,3-sialyltransferase (sialyltransferase 6) [K00781; EC 2.4.3.6]
* 119955112: keratan sulfate 6-sulfotransferase 1 [K01022; EC 2.8.2.21]
* chst1 (119971997): keratan sulfate 6-sulfotransferase 1 [K01022; EC 2.8.2.21]
* st3gal8 (119969771): beta-galactoside alpha-2,3-sialyltransferase (sialyltransferase 4B) [K03368; EC 2.4.3.2, 2.4.3.4]
* st3gal2 (119971503): beta-galactoside alpha-2,3-sialyltransferase (sialyltransferase 4B) [K03368; EC 2.4.3.2, 2.4.3.4]
* chst2b (119975527): carbohydrate 6-sulfotransferase 2 [K04745; EC 2.8.2.-]
* 119952948: beta-1,4-galactosyltransferase 2-like [K07966; EC 2.4.1.22, 2.4.1.90, 2.4.1.38, 2.4.1.-]
* 119969891: beta-1,4-galactosyltransferase 1-like [K07966; EC 2.4.1.22, 2.4.1.90, 2.4.1.38, 2.4.1.-]
* b4galt2 (119964520): beta-1,4-galactosyltransferase 2 [K07967; EC 2.4.1.22, 2.4.1.90, 2.4.1.38, 2.4.1.-]
* b4galt4 (119969177): beta-1,4-galactosyltransferase 4 [K07969; EC 2.4.1.90, 2.4.1.275, 2.4.1.-]
* b3gnt7 (119976754): beta-1,3-N-acetylglucosaminyltransferase 7 [K09664; EC 2.4.1.-]
* b3gnt7l (119979539): beta-1,3-N-acetylglucosaminyltransferase 7 [K09664; EC 2.4.1.-]
* chst6 (119971194): carbohydrate 6-sulfotransferase 6 [K09671; EC 2.8.2.-]
